MapMan bin: Cell cycle organisation > germline development > gamete fusion > gamete adhesion factor (GEX2)
Species: Punica granatum
Database: MapMan bin assignment (PLAZA 5.0)
Identifier: 13.7.2.3
Parent bin: Cell cycle organisation > germline development > gamete fusion

Genes assigned to this bin (1):
- PGR004G1871
